# Cell division > meiotic recombination > DNA strand exchange > HOP2-MND1 presynaptic filament stabilization complex

Organism: Spirodela polyrhiza
Source: MapMan bin assignment (MapMan store resource 545)

Cell division > meiotic recombination > DNA strand exchange > HOP2-MND1 presynaptic filament stabilization complex > component MND1 (1):
spipo14g0014900

Cell division > meiotic recombination > DNA strand exchange > HOP2-MND1 presynaptic filament stabilization complex > component HOP2 (1):
- spipo15g0030800

Identifier: 13.3.4.5
Parent bin: Cell division > meiotic recombination > DNA strand exchange
Child terms with annotated genes: Cell division > meiotic recombination > DNA strand exchange > HOP2-MND1 presynaptic filament stabilization complex > component MND1 (1); Cell division > meiotic recombination > DNA strand exchange > HOP2-MND1 presynaptic filament stabilization complex > component HOP2 (1)
